Organism: Tabanus bromius. Proteins placed by automatic annotation (unreviewed entries).

Other members. Genes: A0A0K8TN27

Pathway: 3',5'-cyclic AMP degradation (purine metabolism) in Tabanus bromius.
